One subsystem of EMBL GEMs Conchiformibius steedae DSM 2580, a genome-scale metabolic model of Conchiformibius steedae DSM 2580: 5 reactions and 3 genes.
The model file names no subsystems; reactions are grouped by the subsystem or pathway that their identifiers have in BiGG, VMH, KEGG or MetaCyc, so a group may be only a fragment of its pathway.

- 2 Fe3+ [extracellular space] + Ubiquinol [cytosol] -> 2 Fe2+ [extracellular space] + 2 H+ [extracellular space] + Ubiquinone [cytosol]. Quinon:iron(III) oxidoreductase, no gene assigned.
- 3 H+ [cytosol] + NADH [cytosol] + Ubiquinone [cytosol] -> NAD+ [cytosol] + 2 H+ [extracellular space] + Ubiquinol [cytosol]. NADH dehydrogenase, encoded by WP_027021967.1 or WP_027022575.1.
- 4 H+ [cytosol] + 0.5 O2 [cytosol] + 2 Ferrocytochrome C [cytosol] -> H2O [cytosol] + 2 H+ [periplasm] + 2 Ferricytochrome c [cytosol]. Cytochrome-c oxidase (2 protons translocated) periplasm (EC 1.9.3.1), no gene assigned.
- Ferrocytochrome c C42H53FeN8O6S2 + Ferricytochrome c <-> Ferricytochrome b + Ferrocytochrome C in the cytosol. Cytochrome b Cytochrome c electron transfer, encoded by WP_027022179.1.
- Menaquinol 8 [cytosol] + 2 Ferricytochrome b [cytosol] -> Menaquinone 8 [cytosol] + 2 H+ [periplasm] + 2 Ferrocytochrome c C42H53FeN8O6S2 [cytosol]. Cytochrome b Menaquinone oxidoreductase, no gene assigned.

Genes: WP_027022179.1, WP_027021967.1, WP_027022575.1

Subsystem: Energy Metabolism